Pathway: Pantothenate and CoA biosynthesis - Chloroflexus aggregans
KEGG pathway cag00770
Organism: Chloroflexus aggregans (Prokaryotes > Bacteria > Chloroflexota > Chloroflexus)
The steps and any description are KEGG's general ones. This genome's genes are matched to them by orthology.
Class: Metabolism > Metabolism of cofactors and vitamins

Coenzyme A biosynthesis, pantothenate => CoA (module M00120, complete in this genome)
(1) Pantothenate => D-4'-Phosphopantothenate. ATP + Pantothenate <=> ADP + D-4'-Phosphopantothenate (R03018, EC 2.7.1.33). Catalysed by type I pantothenate kinase: Cagg_2526.
(2) D-4'-Phosphopantothenate => (R)-4'-Phosphopantothenoyl-L-cysteine. CTP + D-4'-Phosphopantothenate + L-Cysteine <=> CMP + Diphosphate + (R)-4'-Phosphopantothenoyl-L-cysteine (R04231, EC 6.3.2.5). Catalysed by phosphopantothenoylcysteine decarboxylase / phosphopantothenate---cysteine ligase: Cagg_0158.
(3) (R)-4'-Phosphopantothenoyl-L-cysteine => Pantetheine 4'-phosphate. (R)-4'-Phosphopantothenoyl-L-cysteine <=> Pantetheine 4'-phosphate + CO2 (R03269, EC 4.1.1.36). Catalysed by phosphopantothenoylcysteine decarboxylase / phosphopantothenate---cysteine ligase: Cagg_0158.
(4) Pantetheine 4'-phosphate <=> Dephospho-CoA. ATP + Pantetheine 4'-phosphate <=> Diphosphate + Dephospho-CoA (R03035, EC 2.7.7.3). Catalysed by pantetheine-phosphate adenylyltransferase: Cagg_2991.
(5) Dephospho-CoA => CoA. ATP + Dephospho-CoA <=> ADP + CoA (R00130, EC 2.7.1.24). Catalysed by dephospho-CoA kinase: Cagg_1420.

Further reactions
- 3-Methyl-2-oxobutanoic acid => 2-Dehydropantoate. 5,10-Methylenetetrahydrofolate + 3-Methyl-2-oxobutanoic acid + H2O <=> Tetrahydrofolate + 2-Dehydropantoate (R01226, EC 2.1.2.11). Catalysed by 3-methyl-2-oxobutanoate hydroxymethyltransferase: Cagg_2917.
- (R)-Pantoate + beta-Alanine => Pantothenate. ATP + (R)-Pantoate + beta-Alanine <=> AMP + Diphosphate + Pantothenate (R02473, EC 6.3.2.1). Catalysed by pantoate--beta-alanine ligase: Cagg_2916.
- CoA + Apo-[acyl-carrier protein] => Acyl-carrier protein + Adenosine 3',5'-bisphosphate. CoA + Apo-[acyl-carrier protein] <=> Adenosine 3',5'-bisphosphate + Acyl-carrier protein (R01625, EC 2.7.8.7). Catalysed by holo-[acyl-carrier protein] synthase: Cagg_3236.
- Pyruvate => (S)-2-Acetolactate. (S)-2-Acetolactate + CO2 <=> 2 Pyruvate (R00226, EC 2.2.1.6). Catalysed by acetolactate synthase I/II/III large subunit: Cagg_1240; acetolactate synthase I/III small subunit: Cagg_1241.
- (S)-2-Acetolactate => (R)-2,3-Dihydroxy-3-methylbutanoate. (R)-2,3-Dihydroxy-3-methylbutanoate + NADP+ <=> (S)-2-Acetolactate + NADPH + H+ (R04439, EC 1.1.1.86). Catalysed by ketol-acid reductoisomerase: Cagg_1242.
- (R)-2,3-Dihydroxy-3-methylbutanoate => 3-Methyl-2-oxobutanoic acid. (R)-2,3-Dihydroxy-3-methylbutanoate <=> 3-Methyl-2-oxobutanoic acid + H2O (R04441, EC 4.2.1.9). Catalysed by dihydroxy-acid dehydratase: Cagg_1109.
- Pantetheine => Pantetheine 4'-phosphate. ATP + Pantetheine <=> ADP + Pantetheine 4'-phosphate (R02971, EC 2.7.1.33). Catalysed by type I pantothenate kinase: Cagg_2526.
- N-((R)-Pantothenoyl)-L-cysteine => (R)-4'-Phosphopantothenoyl-L-cysteine. ATP + N-((R)-Pantothenoyl)-L-cysteine <=> ADP + (R)-4'-Phosphopantothenoyl-L-cysteine (R04391, EC 2.7.1.33). Catalysed by type I pantothenate kinase: Cagg_2526.

Modules complete in this genome
- Valine/isoleucine biosynthesis, pyruvate => valine / 2-oxobutanoate => isoleucine (M00019)
- Coenzyme A biosynthesis, pantothenate => CoA (M00120)
